Organism: Cyanidioschyzon merolae
Source: MapMan bin assignment (Mercator4 X4, Ensembl Plants 39)

Genes assigned to this bin (1):
- CYME_CMG085C (similar to BET3 involved in targeting and fusion of ER to Golgi transport vesicles)

MapMan bin: Vesicle trafficking > target membrane tethering > TRAPP (Trafficking-Protein-Particle) complexes > TRAPP-I/II/III complex-shared components > BET3 component
Identifier: 22.7.7.1.3
Parent bin: Vesicle trafficking > target membrane tethering > TRAPP (Trafficking-Protein-Particle) complexes > TRAPP-I/II/III complex-shared components
